A KEGG organism pathway
Organism: Alicyclobacillus fastidiosus (Prokaryotes > Bacteria > Bacilli > Alicyclobacillus)
Genes are placed on KEGG's reference pathway by orthology. The organism may not use every step.

Reactions
- L-Tyrosine <=> 3-(4-Hydroxyphenyl)pyruvate. L-Tyrosine + 2-Oxoglutarate <=> 3-(4-Hydroxyphenyl)pyruvate + L-Glutamate (R00734, EC 2.6.1.1, 2.6.1.9). Catalysed by aspartate aminotransferase: NZD89_27390; histidinol-phosphate aminotransferase: hisC (NZD89_12985), hisC (NZD89_14900).

This pathway is Novobiocin biosynthesis - Alicyclobacillus fastidiosus.
KEGG pathway afas00401
Class: Metabolism > Biosynthesis of other secondary metabolites
